Proteasomal Pup-dependent pathway in Peterkaempfera bronchialis

Class: Protein degradation. Proteins placed by automatic annotation (unreviewed entries).

Other members. Genes: pup (C7M71_027745, A0A345T3R3), prcB (C7M71_027755, A0A345T3R4), pafA (C7M71_027770, A0A345T3R6)
